7-cyano-7-deazaguanine biosynthesis in Paenibacillus sabinae T27

Class: Purine metabolism. Proteins placed by automatic annotation (unreviewed entries).

Member: 6-carboxytetrahydropterin synthase (EC 4.1.2.50). Genes: PSAB_13390 (X4ZDF6)
  7,8-dihydroneopterin 3'-triphosphate + H2O = 6-carboxy-5,6,7,8-tetrahydropterin + triphosphate + acetaldehyde + 2 H(+) [RHEA:27966]
Member: 7-carboxy-7-deazaguanine synthase (EC 4.3.99.3). Genes: queE (PSAB_13385, X4ZLN4)
  6-carboxy-5,6,7,8-tetrahydropterin + H(+) = 7-carboxy-7-carbaguanine + NH4(+) [RHEA:27974]
Member: 7-cyano-7-deazaguanine synthase (EC 6.3.4.20). Genes: queC (PSAB_13395, X4ZJU8)
  7-carboxy-7-carbaguanine + NH4(+) + 2 ATP = 7-cyano-7-carbaguanine + 2 AMP + 2 diphosphate + 2 H(+) [RHEA:27982]
